4-aminobutanoate degradation in Cyanistes caeruleus

Class: Amino-acid degradation. Proteins placed by automatic annotation (unreviewed entries).

Member: succinate-semialdehyde dehydrogenase (NAD(+)) (EC 1.2.1.24); succinate-semialdehyde dehydrogenase [NAD(P)(+)] (EC 1.2.1.16). Genes: ALDH5A1 (A0A8C0VEF4)
  succinate semialdehyde + NAD(+) + H2O = succinate + NADH + 2 H(+) [RHEA:13217]
